Organism: Petunia axillaris
Source: MapMan bin assignment (PLAZA 5.0)

Genes assigned to this bin (7):
Peaxi162Scf00043g02925 Peaxi162Scf00535g00417 Peaxi162Scf00517g00031 Peaxi162Scf00033g03023 Peaxi162Scf01157g00110 Peaxi162Scf00174g00011 Peaxi162Scf00043g02919

MapMan bin: Chromatin organisation > post-translational histone modification > histone lysine methylation > class-V histone methyltransferase (Suvar)
Identifier: 12.3.3.6
Parent bin: Chromatin organisation > post-translational histone modification > histone lysine methylation
